1,6-anhydro-N-acetylmuramate degradation in Roseovarius azorensis

Class: Amino-sugar metabolism. Proteins placed by automatic annotation (unreviewed entries).

Member: anhydro-N-acetylmuramic acid kinase (EC 2.7.1.170). Genes: anmK (SAMN05443999_10347, A0A1H7LFR8)
  1,6-anhydro-N-acetyl-beta-muramate + ATP + H2O = N-acetyl-D-muramate 6-phosphate + ADP + H(+) [RHEA:24952]
